Lipid metabolism > sphingolipid metabolism > sphingolipid homeostasis > glucosylceramidase (GCD)
Spirodela polyrhiza, MapMan bin assignment (MapMan store resource 545)

Identifier: 5.4.6.2
Parent bin: Lipid metabolism > sphingolipid metabolism > sphingolipid homeostasis

Genes assigned to this bin (2):
- spipo4g0077300
- spipo1g0007300
